MapMan bin: Protein biosynthesis > ribosome biogenesis > large ribosomal subunit (LSU) > LSU processome > pre-60S ribosomal subunit nuclear assembly > assembly factor (NSA1)
Species: Dioscorea dumetorum
Database: MapMan bin assignment (PLAZA 5.0)
Identifier: 17.1.2.2.1.3
Parent bin: Protein biosynthesis > ribosome biogenesis > large ribosomal subunit (LSU) > LSU processome > pre-60S ribosomal subunit nuclear assembly

Genes assigned to this bin (2):
- DDU733G0016
- DDU739G0548
